Organism: Desulfohalobium retbaense DSM 5692. Proteins placed by automatic annotation (unreviewed entries).

Sub-pathway: dimethylallyl diphosphate from (2E)-4-hydroxy-3-methylbutenyl diphosphate
Step 1 of 1: 4-hydroxy-3-methylbut-2-enyl diphosphate reductase (EC 1.17.7.4). Genes: ispH (Dret_1078, C8X243)
  dimethylallyl diphosphate + 2 oxidized [2Fe-2S]-[ferredoxin] + H2O = (2E)-4-hydroxy-3-methylbut-2-enyl diphosphate + 2 reduced [2Fe-2S]-[ferredoxin] + 2 H(+) [RHEA:24825]
  isopentenyl diphosphate + 2 oxidized [2Fe-2S]-[ferredoxin] + H2O = (2E)-4-hydroxy-3-methylbut-2-enyl diphosphate + 2 reduced [2Fe-2S]-[ferredoxin] + 2 H(+) [RHEA:24488]

Pathway: dimethylallyl diphosphate biosynthesis (isoprenoid biosynthesis) in Desulfohalobium retbaense DSM 5692.
